EIF5A hypusination in Solanum lycopersicum

Class: Protein modification. Proteins placed by automatic annotation (unreviewed entries).

Member: deoxyhypusine monooxygenase (EC 1.14.99.29). Genes: LOC101249195 (A0A3Q7INI9)
  [eIF5A protein]-deoxyhypusine + AH2 + O2 = [eIF5A protein]-hypusine + A + H2O [RHEA:14101]
